L-threonine degradation via oxydo-reductase pathway in Roseobacter cerasinus

Class: Amino-acid degradation. Proteins placed by automatic annotation (unreviewed entries).

Sub-pathway: glycine from L-threonine
Step 2 of 2: glycine C-acetyltransferase (EC 2.3.1.29). Genes: kbl (So717_11660, A0A640VME8)
  glycine + acetyl-CoA = (2S)-2-amino-3-oxobutanoate + CoA [RHEA:20736]
